Protein lipoylation via endogenous pathway in Pisolithus tinctorius Marx 270

Class: Protein modification. Proteins placed by automatic annotation (unreviewed entries).

Sub-pathway: protein N(6)-(lipoyl)lysine from octanoyl-[acyl-carrier-protein]
Step 1 of 2: lipoyl(octanoyl) transferase (EC 2.3.1.181). Genes: M404DRAFT_136730 (A0A0C3PGG6)
  octanoyl-[ACP] + L-lysyl-[protein] = N(6)-octanoyl-L-lysyl-[protein] + holo-[ACP] + H(+) [RHEA:17665]
Step 2 of 2: lipoyl synthase (EC 2.8.1.8). Genes: M404DRAFT_997095 (A0A0C3PJ50)
  [[Fe-S] cluster scaffold protein carrying a second [4Fe-4S](2+) cluster] + N(6)-octanoyl-L-lysyl-[protein] + 2 oxidized [2Fe-2S]-[ferredoxin] + 2 S-adenosyl-L-methionine + 4 H(+) = [[Fe-S] cluster scaffold protein] + N(6)-[(R)-dihydrolipoyl]-L-lysyl-[protein] + 4 Fe(3+) + 2 hydrogen sulfide + 2 5'-deoxyadenosine + 2 L-methionine + 2 reduced [2Fe-2S]-[ferredoxin] [RHEA:16585]
